Pyrimidine synthesis in Bacteroides acidifaciens ERR2221211
Subsystem of AGORA2 Bacteroides acidifaciens ERR2221211, a genome-scale metabolic model of Bacteroides acidifaciens ERR2221211, version 2.01. It holds 12 reactions and 19 genes.

reaction | equation | compartment | EC | gene rule | PMID
CBPS: Carbamoyl-Phosphate Synthase (Glutamine-Hydrolysing) | 2 ATP + L-glutamine + Water + Bicarbonate -> 2 ADP + Carbamoyl phosphate + L-glutamate + 2 proton + hydrogenphosphate | cytosol | 6.3.5.5 | (ERR2221211.contigs.RAST.CDS.237 or ERR2221211.contigs.RAST.CDS.1024) and ERR2221211.contigs.RAST.CDS.1023 | -
ASPCT: aspartate carbamoyltransferase | L-aspartate + Carbamoyl phosphate -> N-Carbamoyl-L-aspartate + proton + hydrogenphosphate | cytosol | 2.1.3.2 | ERR2221211.contigs.RAST.CDS.821 or ERR2221211.contigs.RAST.CDS.822 | -
DHORTS: Dihydroorotase | (S)-dihydroorotate + Water <-> N-Carbamoyl-L-aspartate + proton | cytosol | 3.5.2.3 | ERR2221211.contigs.RAST.CDS.3925 | -
CTPS2: CTP Synthase (Glutamine) | ATP + L-glutamine + Water + UTP -> ADP + CTP + L-glutamate + 2 proton + hydrogenphosphate | cytosol | 6.3.4.2 | ERR2221211.contigs.RAST.CDS.4596 | -
DHORD2: dihydoorotic acid dehydrogenase (quinone8) | (S)-dihydroorotate + Ubiquinone-8 -> Orotate + Ubiquinol-8 | cytosol | 1.3.5.2 | ERR2221211.contigs.RAST.CDS.416 and ERR2221211.contigs.RAST.CDS.417 | -
OROTPT: Orotidine-5-phosphate pyrophosphate phosphoribosyltransferase | Orotate + 5-Phospho-alpha-D-ribose 1-diphosphate -> Orotidine 5-phosphate + Diphosphate | cytosol | 2.4.2.10 | ERR2221211.contigs.RAST.CDS.1055 | -
OMPDC: Orotidine-5-Phosphate Decarboxylase | proton + Orotidine 5-phosphate -> Carbon dioxide + UMP | cytosol | 4.1.1.23 | ERR2221211.contigs.RAST.CDS.3965 | -
DHORD5: dihydroorotic acid (menaquinone-8) | (S)-dihydroorotate + Menaquinone 8 -> Menaquinol 8 + Orotate | cytosol | 1.3.5.2 | ERR2221211.contigs.RAST.CDS.417 and ERR2221211.contigs.RAST.CDS.416 | -
URIK1: Uridine Kinase (ATP:Uridine) | ATP + Uridine -> ADP + proton + UMP | cytosol | 2.7.1.213, 2.7.1.48 | ERR2221211.contigs.RAST.CDS.514 or ERR2221211.contigs.RAST.CDS.551 | -
URIK2: uridine kinase (GTP:Uridine) | GTP + Uridine -> GDP + proton + UMP | cytosol | 2.7.1.48 | ERR2221211.contigs.RAST.CDS.514 or ERR2221211.contigs.RAST.CDS.551 | -
URIK3: uridine kinase (ITP:Uridine) | ITP(3-) + Uridine -> proton + IDP(3-) + UMP | cytosol | 2.7.1.48 | ERR2221211.contigs.RAST.CDS.551 or ERR2221211.contigs.RAST.CDS.514 | -
YUMPS: yUMP synthetase | alpha-D-Ribose 5-phosphate + uracil <-> Water + Pseudouridine 5-phosphate | cytosol | 4.2.1.70 | (ERR2221211.contigs.RAST.CDS.3949 and ERR2221211.contigs.RAST.CDS.3154) or (unknown gene and ERR2221211.contigs.RAST.CDS.2253 and unknown gene and ERR2221211.contigs.RAST.CDS.3668 and ERR2221211.contigs.RAST.CDS.1321 and ERR2221211.contigs.RAST.CDS.242) | -